Organism: Natrialba chahannaoensis JCM 10990. Proteins placed by automatic annotation (unreviewed entries).

Sub-pathway: chorismate from D-erythrose 4-phosphate and phosphoenolpyruvate
Step 3 of 7: 3-dehydroquinate dehydratase (EC 4.2.1.10). Genes: aroD (C482_19696, M0A5N7)
  3-dehydroquinate = 3-dehydroshikimate + H2O [RHEA:21096]
Step 4 of 7: shikimate dehydrogenase (NADP(+)) (EC 1.1.1.25). Genes: aroE (C482_19616, M0A4E6)
  shikimate + NADP(+) = 3-dehydroshikimate + NADPH + H(+) [RHEA:17737]
Step 5 of 7: shikimate kinase (EC 2.7.1.71). Genes: aroK (C482_10147, M0AMR8)
  shikimate + ATP = 3-phosphoshikimate + ADP + H(+) [RHEA:13121]
Step 6 of 7: 3-phosphoshikimate 1-carboxyvinyltransferase (EC 2.5.1.19). Genes: aroA (C482_17338, M0A912)
  3-phosphoshikimate + phosphoenolpyruvate = 5-O-(1-carboxyvinyl)-3-phosphoshikimate + phosphate [RHEA:21256]
Step 7 of 7: chorismate synthase (EC 4.2.3.5). Genes: aroC (C482_17323, M0ABW9)
  5-O-(1-carboxyvinyl)-3-phosphoshikimate = chorismate + phosphate [RHEA:21020]

Pathway: chorismate biosynthesis (metabolic intermediate biosynthesis) in Natrialba chahannaoensis JCM 10990.
